# Photosynthesis > photophosphorylation > chlororespiration > NADH dehydrogenase-like (NDH) complex > assembly and maintenance > assembly factor (CRR6)

Organism: Helianthus annuus
Source: MapMan bin assignment (PLAZA 5.0)

Genes assigned to this bin (1):
- HanXRQChr09g0243091

Identifier: 1.1.8.1.6.5
Parent bin: Photosynthesis > photophosphorylation > chlororespiration > NADH dehydrogenase-like (NDH) complex > assembly and maintenance
